L-proline degradation into L-glutamate in Gemmobacter caeni

Class: Amino-acid degradation. Proteins placed by automatic annotation (unreviewed entries).

Sub-pathway: L-glutamate from L-proline
Step 2 of 2: L-glutamate gamma-semialdehyde dehydrogenase (EC 1.2.1.88); proline dehydrogenase (EC 1.5.5.2). Genes: C8N34_108122 (A0A2T6AYY2)
  L-glutamate 5-semialdehyde + NAD(+) + H2O = L-glutamate + NADH + 2 H(+) [RHEA:30235]
  L-proline + a quinone = (S)-1-pyrroline-5-carboxylate + a quinol + H(+) [RHEA:23784]
